# Phenylalanine metabolism - Comamonas piscis
KEGG pathway cpis00360
Organism: Comamonas piscis (Prokaryotes > Bacteria > Betaproteobacteria > Comamonas)
Genes are placed on KEGG's reference pathway by orthology. The organism may not use every step.
Only part of this genome's gene assignments is listed here.
Class: Metabolism > Amino acid metabolism

Reactions:
  Phenylpyruvate <=> L-Phenylalanine. L-Phenylalanine + 2-Oxoglutarate <=> Phenylpyruvate + L-Glutamate (R00694, EC 2.6.1.57). Catalysed by aromatic-amino-acid transaminase: HS961_14895.
  2-Phenylacetamide => Phenylacetic acid. 2-Phenylacetamide + H2O <=> Phenylacetic acid + Ammonia (R02540, EC 3.5.1.4). Catalysed by amidase: HS961_02640, HS961_08740.
  L-Phenylalanine => 2-Phenylacetamide. L-Phenylalanine + Oxygen <=> 2-Phenylacetamide + CO2 (R00698, EC 1.11.1.21). Catalysed by catalase-peroxidase: katG (HS961_15000).
